L-valine biosynthesis in Methylophaga nitratireducenticrescens

Class: Amino-acid biosynthesis. Proteins placed by automatic annotation (unreviewed entries).

Sub-pathway: L-valine from pyruvate
Step 1 of 4: acetolactate synthase (EC 2.2.1.6). Genes: Q7A_2047 (I1XKE4), Q7A_2048 (I1XKE5)
  2 pyruvate + H(+) = (2S)-2-acetolactate + CO2 [RHEA:25249]
Step 2 of 4: ketol-acid reductoisomerase (NADP(+)) (EC 1.1.1.86); ketol-acid reductoisomerase [NAD(P)(+)] (EC 1.1.1.383). Genes: ilvC (Q7A_2046, I1XKE3)
  (2R)-2,3-dihydroxy-3-methylbutanoate + NADP(+) = (2S)-2-acetolactate + NADPH + H(+) [RHEA:22068]
  (2R,3R)-2,3-dihydroxy-3-methylpentanoate + NADP(+) = (S)-2-ethyl-2-hydroxy-3-oxobutanoate + NADPH + H(+) [RHEA:13493]
Step 3 of 4: dihydroxy-acid dehydratase (EC 4.2.1.9). Genes: ilvD (Q7A_834, I1XH10)
  (2R)-2,3-dihydroxy-3-methylbutanoate = 3-methyl-2-oxobutanoate + H2O [RHEA:24809]
  (2R,3R)-2,3-dihydroxy-3-methylpentanoate = (S)-3-methyl-2-oxopentanoate + H2O [RHEA:27694]
Step 3 of 4: dihydroxy-acid dehydratase (EC 4.2.1.9). Genes: ilvD (Q7A_28, I1XES0)
  (2R,3R)-2,3-dihydroxy-3-methylpentanoate = (S)-3-methyl-2-oxopentanoate + H2O [RHEA:27694]
  (2R)-2,3-dihydroxy-3-methylbutanoate = 3-methyl-2-oxobutanoate + H2O [RHEA:24809]
Step 4 of 4: branched-chain-amino-acid transaminase (EC 2.6.1.42). Genes: ilvE (Q7A_15, I1XEQ7)
  L-valine + 2-oxoglutarate = 3-methyl-2-oxobutanoate + L-glutamate [RHEA:24813]
  L-isoleucine + 2-oxoglutarate = (S)-3-methyl-2-oxopentanoate + L-glutamate [RHEA:24801]
  L-leucine + 2-oxoglutarate = 4-methyl-2-oxopentanoate + L-glutamate [RHEA:18321]
